MapMan bin: Vesicle trafficking > exocytic trafficking > secretory vesicle trafficking > ECHIDNA-YIP trafficking complex > component ECHIDNA
Species: Arabidopsis thaliana
Database: MapMan bin assignment (MapMan store resource 532)
Identifier: 22.4.3.2.1
Parent bin: Vesicle trafficking > exocytic trafficking > secretory vesicle trafficking > ECHIDNA-YIP trafficking complex

Genes assigned to this bin (1):
- AT1G09330 (golgi apparatus membrane protein-like protein ECHIDNA protein)
